Organism: Tarenaya hassleriana
Source: MapMan bin assignment (PLAZA 5.0)

Scaffold protein (2):
THA.LOC104816734, THA.LOC104823665

Scaffold protein (3):
THA.LOC104801311 THA.LOC104817786 THA.LOC104799819

Scaffold protein (1):
THA.LOC104808749

Factor (1):
THA.LOC104809620

Redox-dependent regulator (1):
THA.LOC104802902

Redox-dependent regulator (2):
THA.LOC104818466 THA.LOC104799431

MapMan bin: Coenzyme metabolism > iron-sulfur cluster assembly machinery > plastidial SUF system > transfer phase
Identifier: 7.11.1.2
Parent bin: Coenzyme metabolism > iron-sulfur cluster assembly machinery > plastidial SUF system
Child terms with annotated genes: Coenzyme metabolism > iron-sulfur cluster assembly machinery > plastidial SUF system > transfer phase > scaffold protein (SUF-A) (2); Coenzyme metabolism > iron-sulfur cluster assembly machinery > plastidial SUF system > transfer phase > scaffold protein (NFU1/2/3) (3); Coenzyme metabolism > iron-sulfur cluster assembly machinery > plastidial SUF system > transfer phase > scaffold protein (HCF101) (1); Coenzyme metabolism > iron-sulfur cluster assembly machinery > plastidial SUF system > transfer phase > assembly factor (IBA57) (1); Coenzyme metabolism > iron-sulfur cluster assembly machinery > plastidial SUF system > transfer phase > redox-dependent regulator (BolA4) (1); Coenzyme metabolism > iron-sulfur cluster assembly machinery > plastidial SUF system > transfer phase > redox-dependent regulator (BolA2) (2)
